A KEGG organism pathway
Organism: Endosymbiont of unidentified scaly snail isolate Monju (Prokaryotes > Bacteria > other Gammaproteobacteria > unclassified Gammaproteobacteria)
The steps and any description are KEGG's general ones. This genome's genes are matched to them by orthology.

Interactions and regulation (reference wiring, genes placed by orthology)
  Orthophosphate is linked to the complex of pstB + pstA + pstC + ptsS/pstS/EBS_1980 [pstS] (relation type not given).
  Tungstate is linked to the complex of tupC + tupB + tupA (relation type not given).
  Fe3+ is linked to the complex of afuC + afuB (relation type not given).
  L-Amino acid is linked to the complex of aapP + aapM + aapQ + aapJ (relation type not given).
  Lipoprotein is linked to the complex of lolD + lolC (relation type not given).
  Lipopolysaccharide is linked to the complex of lptB + lptG + lptF (relation type not given).
  Heme is linked to the complex of ccmA + ccmB + ccmC (relation type not given).
  L-Valine/L-Leucine/L-Isoleucine is linked to the complex of livF + livG + livH + livK (relation type not given).
  Phospholipid is linked to the complex of EBS_2218 [mlaF] + EBS_2217 [mlaE] + EBS_2215 [mlaC] + EBS_2216 [mlaD] + EBS_2214 [mlaB] (relation type not given).
  Zinc cation is linked to the complex of znuC + znuB (relation type not given).

Genes
  tupA (EBS_0991): tungstate ABC transporter substrate-binding protein [K05772]
  tupB (EBS_0990): tungstate ABC transporter permease [K05773]
  tupC (EBS_0989): tungstate ABC transporter ATP-binding protein [K06857; EC 7.3.2.6]
  afuB (EBS_2323): iron(III) transport system permease protein [K02011]
  afuC (EBS_0504): iron(III) ABC transporter ATP-binding protein [K02010; EC 7.2.2.7]
  EBS_2215: toluene tolerance protein [K07323]
  EBS_2216: ABC transporter substrate-binding protein [K02067]
  EBS_2217: ABC transporter permease [K02066]
  EBS_2214: STAS family protein [K07122]
  EBS_2218: ABC transporter ATP-binding protein [K02065]
  EBS_1980: conserved hypothetical protein [K02040]
  ptsS (EBS_1983): phosphate transport system substrate-binding protein [K02040]
  pstS (EBS_2108): phosphate transport system substrate-binding protein [K02040]
  pstC (EBS_2107): phosphate transport system permease [K02037]
  pstA (EBS_2106): phosphate transport system permease [K02038]
  pstB (EBS_2105): phosphate transport system ATP-binding protein [K02036; EC 7.3.2.1]
  aapJ (EBS_1526): general L-amino acid ABC transporter substrate-binding protein [K09969]
  aapQ (EBS_1525): general L-amino acid ABC transporter permease [K09970]
  aapM (EBS_1524): general L-amino acid ABC transporter permease [K09971]
  aapP (EBS_1523): general L-amino acid ABC transporter ATP-binding protein [K09972; EC 7.4.2.1]
  livK (EBS_1694): branched-chain amino acid transport system substrate-binding protein [K01999]
  livH (EBS_1693): branched-chain amino acid transport system permease protein [K01997]
  livG (EBS_1691): branched-chain amino acid transport system ATP-binding protein [K01995]
  livF (EBS_1690): branched-chain amino acid transport system ATP-binding protein [K01996]
  znuB (EBS_0682): zinc transport system permease protein [K09816]
  znuC (EBS_0683): zinc transport system ATP-binding protein [K09817; EC 7.2.2.20]
  lolC (EBS_1529): lipoprotein releasing ABC transporter permease [K09808]
  lolD (EBS_1528): lipoprotein releasing ABC transporter ATP-binding protein [K09810; EC 7.6.2.-]
  ccmC (EBS_0341): heme exporter protein C [K02195]
  ccmB (EBS_0342): heme exporter protein B [K02194]
  ccmA (EBS_0343): heme exporter protein A [K02193; EC 7.6.2.5]
  lptF (EBS_1476): lipopolysaccharide export system permease protein [K07091]
  lptG (EBS_1475): lipopolysaccharide export system permease protein [K11720]
  lptB (EBS_2226): lipopolysaccharide export system ATP-binding protein [K06861; EC 7.5.2.5]
  ftsX (EBS_0269): cell division transport system permease protein [K09811]
  ftsE (EBS_0270): cell division transport system ATP-binding protein [K09812]
  msbA (EBS_1935): lipid A ABC transporter ATP-binding protein and permease [K11085; EC 7.5.2.6]
  EBS_0830: ABC transporter ATP-binding protein and permease [K24821]

The pathway described above: ABC transporters - Endosymbiont of unidentified scaly snail isolate Monju
KEGG pathway enm02010
Class: Environmental Information Processing > Membrane transport
